# Glycerolipid metabolism - Microbacterium wangruii
KEGG pathway mwn00561
Organism: Microbacterium wangruii (Prokaryotes > Bacteria > Actinomycetota > Microbacterium)
Projected from a reference pathway through KEGG orthologs, so not all of it need apply to this organism.
Only part of this genome's gene assignments is listed here.
Class: Metabolism > Lipid metabolism

Reactions:
  Glycerol => sn-Glycerol 3-phosphate. ATP + Glycerol <=> ADP + sn-Glycerol 3-phosphate (R00847, EC 2.7.1.30). Catalysed by glycerol kinase: glpK (QNO26_11865).
  D-Glyceraldehyde <=> D-Glycerate. D-Glyceraldehyde + NAD+ + H2O <=> D-Glycerate + NADH + H+ (R01752, EC 1.2.1.3). Catalysed by aldehyde dehydrogenase (NAD+): QNO26_04210.
